Organism: Oryza sativa ssp. indica
Source: MapMan bin assignment (PLAZA 5.0)

Genes assigned to this bin (2):
- OsR498G0511363600.01
- OsR498G0101700900.01

MapMan bin: Protein biosynthesis > organelle machinery > plastidial ribosome > large ribosomal subunit proteome > component psRPL12
Identifier: 17.7.2.1.10
Parent bin: Protein biosynthesis > organelle machinery > plastidial ribosome > large ribosomal subunit proteome
